EMBL GEMs Fulvimarina manganoxydans CGMCC 1 10972: Aromatic Compounds Degradation, B Ketoadipate pathway
Organism: Fulvimarina manganoxydans CGMCC 1 10972
5 reactions and 3 genes.
The model file names no subsystems; reactions are grouped by the subsystem or pathway that their identifiers have in BiGG, VMH, KEGG or MetaCyc, so a group may be only a fragment of its pathway.

reaction | equation | compartment | EC | gene rule | PMID
CATDOX: Catechol 1,2-dioxygenase; | O2 + Catechol -> 2 H+ + Cis,cis-Muconate | cytosol | 1.13.11.1 | WP_084412510.1 | -
MUCCYCI: Muconate cycloisomerase | H+ + Cis,cis-Muconate <-> Mucolactone | cytosol | 5.5.1.1 | WP_084408772.1 | -
MUCLI: Mucolactone isomerase | Mucolactone <-> 5-Oxo-4,5-dihydrofuran-2-acetate | cytosol | 5.3.3.4 | - | -
OXOAEL: 3-oxoadipate enol-lactone hydrolase | H2O + 5-Oxo-4,5-dihydrofuran-2-acetate -> H+ + 3-Oxoadipate | cytosol | 3.1.1.24 | WP_084408186.1 | -
3OADPCOAT: 3-oxoadipate CoA-transferase | Succinyl-CoA + 3-Oxoadipate -> 3-Oxoadipyl-CoA + Succinate | cytosol | 2.8.3.6 | - | -